5-phospho-alpha-D-ribose 1-diphosphate biosynthesis in Paramaledivibacter caminithermalis DSM 15212

Class: Metabolic intermediate biosynthesis. Proteins placed by automatic annotation (unreviewed entries).

Sub-pathway: 5-phospho-alpha-D-ribose 1-diphosphate from D-ribose 5-phosphate (route I)
Step 1 of 1: ribose-phosphate diphosphokinase (EC 2.7.6.1). Genes: prs (SAMN02745912_02640, A0A1M6QMV9)
  D-ribose 5-phosphate + ATP = 5-phospho-alpha-D-ribose 1-diphosphate + AMP + H(+) [RHEA:15609]

Not placed at a step:
Member: phosphopentomutase (EC 5.4.2.7). Genes: deoB (SAMN02745912_00075, A0A1M6JNW5)
  alpha-D-ribose 1-phosphate = D-ribose 5-phosphate [RHEA:18793]
  2-deoxy-alpha-D-ribose 1-phosphate = 2-deoxy-D-ribose 5-phosphate [RHEA:27658]
